Organism: Glycine max
Source: MapMan bin assignment (MapMan store resource 533)

Genes assigned to this bin (8):
LOC100306356, LOC100527656, LOC100776394, LOC100776644, LOC100780865, LOC100788563, LOC100792570, LOC100799843

MapMan bin: Multi-process regulation > Programmed Cell Death (PCD) system > regulatory protein (LSD/LOL)
Identifier: 27.2.1
Parent bin: Multi-process regulation > Programmed Cell Death (PCD) system
